Hexose metabolism in Hippolais icterina

Class: Carbohydrate metabolism. Proteins placed by automatic annotation (unreviewed entries).

Member: aldose 1-epimerase (EC 5.1.3.3). Genes: Galm (HIPICT_R13852, A0A7L2LIY0)
  alpha-D-glucose = beta-D-glucose [RHEA:10264]
  alpha-D-galactose = beta-D-galactose [RHEA:28675]
Member: hexokinase (EC 2.7.1.1); glucokinase (EC 2.7.1.2). Genes: Hk2 (HIPICT_R03169, A0A7L2LIB7)
  D-glucose + ATP = D-glucose 6-phosphate + ADP + H(+) [RHEA:17825]
  a D-hexose + ATP = a D-hexose 6-phosphate + ADP + H(+) [RHEA:22740]
  D-fructose + ATP = D-fructose 6-phosphate + ADP + H(+) [RHEA:16125]
Member: hexokinase (EC 2.7.1.1); glucokinase (EC 2.7.1.2). Genes: Hk3 (HIPICT_R01713, A0A7L2LA70), Gck (HIPICT_R13647, A0A7L2M8F6)
  D-glucose + ATP = D-glucose 6-phosphate + ADP + H(+) [RHEA:17825]
  a D-hexose + ATP = a D-hexose 6-phosphate + ADP + H(+) [RHEA:22740]
  D-fructose + ATP = D-fructose 6-phosphate + ADP + H(+) [RHEA:16125]
  D-mannose + ATP = D-mannose 6-phosphate + ADP + H(+) [RHEA:11028]
